A6K5A1
Organism: Rattus norvegicus (translated from human by orthology)
Evidence: text mining, prediction, high-throughput screens or automatic expansion of pathway diagrams; not curated as such by hand
Identifier: A6K5A1

Text-mined or predicted regulation:
1. Zfp160 induces transcription of A6K5A1 [ExTRI; PMID 2999710]
2. Transcription factors without a cited paper, each regulates transcription of A6K5A1: A6IHU9, E2f4, Egr1, Tfap2c [PAZAR, DoRothEA confidence D]; A6IQQ6, A6JIQ4, A6JL80, A6KIC0, Bach2, Kmt2a, Nr2c2, Tgif2 [ReMap, DoRothEA confidence D]; A6JL60 [ENCODE-proximal]; Elk1 [JASPAR, ReMap, DoRothEA confidence C]; Ets1 [JASPAR, PAZAR, DoRothEA confidence C]